EMBL GEMs Flavobacterium degerlachei DSM 15718: Sterol Biosynthesis
Organism: Flavobacterium degerlachei DSM 15718
3 reactions and 1 gene.
The model file names no subsystems; reactions are grouped by the subsystem or pathway that their identifiers have in BiGG, VMH, KEGG or MetaCyc, so a group may be only a fragment of its pathway.

reaction | equation | compartment | EC | gene rule | PMID
Mevalonate kinase  ctp | CTP + R Mevalonate => CDP + H+ + R 5 Phosphomevalonate | cytosol | 2.7.1.36 | - | -
Phosphomevalonate kinase | ATP + R 5 Phosphomevalonate => ADP + R 5 Diphosphomevalonate | cytosol | 2.7.4.2 | - | -
Diphosphomevalonate decarboxylase | ATP + R 5 Diphosphomevalonate => ADP + CO2 + Isopentenyl diphosphate + Phosphate | cytosol | 4.1.1.33 | WP_091431551.1 | -